Transport, Outer Membrane Porin in Cupriavidus basilensis 4G11
Subsystem of EMBL GEMs Cupriavidus basilensis 4G11, a genome-scale metabolic model of Cupriavidus basilensis 4G11. It holds 164 reactions and 7 genes.
The model file names no subsystems; reactions are grouped by the subsystem or pathway that their identifiers have in BiGG, VMH, KEGG or MetaCyc, so a group may be only a fragment of its pathway.

reaction | equation | compartment | EC | gene rule | PMID
(S)-Propane-1,2-diol transport via diffusion (extracellular to periplasm) | (S)-Propane-1,2-diol [extracellular space] <=> (S)-Propane-1,2-diol [periplasm] | several | - | WP_043353205.1 | -
23cAMP transport via diffusion (extracellular to periplasm) | 2',3'-Cyclic AMP [extracellular space] <=> 2',3'-Cyclic AMP [periplasm] | several | - | WP_043353205.1 | -
23cCMP transport via diffusion (extracellular to periplasm) | 2',3'-Cyclic CMP [extracellular space] <=> 2',3'-Cyclic CMP [periplasm] | several | - | WP_043353205.1 | -
23cGMP transport via diffusion (extracellular to periplasm) | 2',3'-Cyclic GMP [extracellular space] <=> 2',3'-Cyclic GMP [periplasm] | several | - | WP_043353205.1 | -
23cUMP transport via diffusion (extracellular to periplasm) | 2',3'-Cyclic UMP [extracellular space] <=> 2',3'-Cyclic UMP [periplasm] | several | - | WP_043353205.1 | -
Dihydroxyphenylacetaldehyde transport via diffusion (extracellular to periplasm) | 3,4-Dihydroxyphenylacetaldehyde [extracellular space] <=> 3,4-Dihydroxyphenylacetaldehyde [periplasm] | several | - | WP_043353205.1 | -
3AMP transport via diffusion (extracellular to periplasm) | 3'-AMP [extracellular space] <=> 3'-AMP [periplasm] | several | - | WP_043353205.1 | -
3CMP transport via diffusion (extracellular to periplasm) | 3'-cmp [extracellular space] <=> 3'-cmp [periplasm] | several | - | WP_043353205.1 | -
3GMP transport via diffusion (extracellular to periplasm) | 3'-GMP [extracellular space] <=> 3'-GMP [periplasm] | several | - | WP_043353205.1 | -
3 hydroxyphenylacetic acid transport via diffusion extracellular to periplasm | 3 Hydroxyphenylacetic acid [extracellular space] <=> 3 Hydroxyphenylacetic acid [periplasm] | several | - | - | -
LalaDgluMdap (tripeptide) transport via diffusion (extracellular to periplasm) | L-alanine-D-glutamate-meso-2,6-diaminoheptanedioate [extracellular space] <=> L-alanine-D-glutamate-meso-2,6-diaminoheptanedioate [periplasm] | several | - | WP_043353205.1 | -
3UMP transport via diffusion (extracellular to periplasm) | 3'-UMP [extracellular space] <=> 3'-UMP [periplasm] | several | - | WP_043353205.1 | -
LalaDgluMdapDala (pentapeptide) transport via diffusion (extracellular to periplasm) | L-alanine-D-glutamate-meso-2,6-diaminoheptanedioate-D-alanine [extracellular space] <=> L-alanine-D-glutamate-meso-2,6-diaminoheptanedioate-D-alanine [periplasm] | several | - | WP_043353205.1 | -
4-aminobutyrate transport via diffusion (extracellular to periplasm) | 4-Aminobutanoate [extracellular space] <=> 4-Aminobutanoate [periplasm] | several | - | WP_043353205.1 | -
Acetoacetate transport via diffusion (extracellular to periplasm) | Acetoacetate [extracellular space] <=> Acetoacetate [periplasm] | several | - | WP_043353205.1 | -
Acetaldehyde transport via diffusion (extracellular to periplasm) | Acetaldehyde [extracellular space] <=> Acetaldehyde [periplasm] | several | - | WP_043353205.1 | -
O-Acetyl-L-serine transport via diffusion (extracellular to periplasm) | O-Acetyl-L-serine [extracellular space] <=> O-Acetyl-L-serine [periplasm] | several | - | WP_043353205.1 | -
Acetate transport via diffusion (extracellular to periplasm) | Acetate [extracellular space] <=> Acetate [periplasm] | several | - | WP_043353027.1 or WP_043353205.1 or WP_052494874.1 | -
Adenine transport via diffusion (extracellular to periplasm) | Adenine [extracellular space] <=> Adenine [periplasm] | several | - | WP_043353205.1 | -
Agmatine transport via diffusion (extracellular to periplasm) | Agmatine [extracellular space] <=> Agmatine [periplasm] | several | - | WP_043353205.1 | -
Alpha-ketoglutarate transport via diffusion (extracellular to periplasm) | 2-Oxoglutarate [extracellular space] <=> 2-Oxoglutarate [periplasm] | several | - | WP_043353205.1 | -
D-alanyl-D-alanine (DalaDala) transport via diffusion (extracellular to periplasm) | D-Alanyl-D-alanine [extracellular space] <=> D-Alanyl-D-alanine [periplasm] | several | - | WP_043353205.1 | -
L-alanine transport via diffusion (extracellular to periplasm) | L-Alanine [extracellular space] <=> L-Alanine [periplasm] | several | - | WP_043353205.1 | -
GlcNAc-anhMurNAc transport via diffusion (extracellular to periplasm) | N-Acetyl-D-glucosamine(anhydrous)N-Acetylmuramic acid [extracellular space] <=> N-Acetyl-D-glucosamine(anhydrous)N-Acetylmuramic acid [periplasm] | several | - | WP_043353205.1 | -
L-arabinose transport via diffusion (extracellular to periplasm) | L-Arabinose [extracellular space] <=> L-Arabinose [periplasm] | several | - | WP_043353205.1 | -
L-arginine transport via diffusion (extracellular to periplasm) | L-Arginine [extracellular space] <=> L-Arginine [periplasm] | several | - | WP_043353205.1 | -
L-asparagine transport via diffusion (extracellular to periplasm) | L-Asparagine [extracellular space] <=> L-Asparagine [periplasm] | several | - | WP_043353205.1 | -
Arsenite transport via diffusion (extracellular to periplasm) | Arsenite [extracellular space] <=> Arsenite [periplasm] | several | - | WP_043353205.1 | -
L-aspartate transport via diffusion (extracellular to periplasm) | L-Aspartate [extracellular space] <=> L-Aspartate [periplasm] | several | - | WP_043353205.1 | -
Butanesulfonate transport via diffusion (extracellular to periplasm) | Butanesulfonate [extracellular space] <=> Butanesulfonate [periplasm] | several | - | WP_043353027.1 or WP_043353205.1 or WP_052494874.1 | -
Butyrate transport via diffusion (extracellular to periplasm) | Butyrate (n-C4:0) [extracellular space] <=> Butyrate (n-C4:0) [periplasm] | several | - | WP_043353027.1 or WP_043353205.1 or WP_052494874.1 | -
Calcium (Ca+2) transport via diffusion (extracellular to periplasm) | Calcium [extracellular space] <=> Calcium [periplasm] | several | 3.6.3.8 | WP_043353027.1 or WP_043353205.1 or WP_052494874.1 | -
Cadmium (Cd+2) transport via diffusion (extracellular to periplasm) | Cadmium [extracellular space] <=> Cadmium [periplasm] | several | - | WP_043353027.1 or WP_043353205.1 or WP_052494874.1 | -
L-Cysteinylglycine transport via diffusion (extracellular to periplasm) | Cys-Gly [extracellular space] <=> Cys-Gly [periplasm] | several | - | WP_043353205.1 | -
Choline transport via diffusion (extracellular to periplasm) | Choline [extracellular space] <=> Choline [periplasm] | several | - | WP_043353205.1 | -
Citrate transport via diffusion (extracellular to periplasm) | Citrate [extracellular space] <=> Citrate [periplasm] | several | - | WP_043353205.1 | -
Chloride (Cl-1) transport via diffusion (extracellular to periplasm) | Chloride [extracellular space] <=> Chloride [periplasm] | several | - | WP_043353027.1 or WP_043353205.1 or WP_052494874.1 | -
CO2 transport via diffusion (extracellular to periplasm) | CO2 [extracellular space] <=> CO2 [periplasm] | several | - | WP_043353027.1 or WP_043353205.1 or WP_052494874.1 | -
Cobalt (Co+2) transport via diffusion (extracellular to periplasm) | Co2+ [extracellular space] <=> Co2+ [periplasm] | several | - | WP_043353027.1 or WP_043353205.1 or WP_052494874.1 | -
L-carnitine transport via diffusion (extracellular to periplasm) | L-Carnitine [extracellular space] <=> L-Carnitine [periplasm] | several | - | WP_043353205.1 | -
Copper (Cu+2) transport via diffusion (extracellular to periplasm) | Cu2+ [extracellular space] <=> Cu2+ [periplasm] | several | - | WP_043353027.1 or WP_043353205.1 or WP_052494874.1 | -
Copper (Cu+1) transport via diffusion (extracellular to periplasm) | Cu+ [extracellular space] <=> Cu+ [periplasm] | several | - | WP_043353027.1 or WP_043353205.1 or WP_052494874.1 | -
Cyanate transport via diffusion (extracellular to periplasm) | Cyanate [extracellular space] <=> Cyanate [periplasm] | several | - | WP_043353205.1 | -
L-cysteine transport via diffusion (extracellular to periplasm) | L-Cysteine [extracellular space] <=> L-Cysteine [periplasm] | several | - | WP_043353205.1 | -
Cytidine transport via diffusion (extracellular to periplasm) | Cytidine [extracellular space] <=> Cytidine [periplasm] | several | - | WP_043353205.1 | -
D-Alanine transport via diffusion (extracellular to periplasm) | D-Alanine [extracellular space] <=> D-Alanine [periplasm] | several | - | WP_043353205.1 | -
1,5-Diaminopentane transport via diffusion (extracellular to periplasm) | 1,5-Diaminopentane [extracellular space] <=> 1,5-Diaminopentane [periplasm] | several | - | WP_043353205.1 | -
Decanoate transport via diffusion (extracellular to periplasm) | Decanoate (n-C10:0) [extracellular space] <=> Decanoate (n-C10:0) [periplasm] | several | - | WP_043353205.1 | -
D-lactate transport via diffusion (extracellular to periplasm) | D-Lactate [extracellular space] <=> D-Lactate [periplasm] | several | - | WP_043353205.1 | -
Dimethyl sulfoxide transport via diffusion (extracellular to periplasm) | Dimethyl sulfoxide [extracellular space] <=> Dimethyl sulfoxide [periplasm] | several | - | WP_043353205.1 | -
Dimethyl sulfide transport via diffusion (extracellular to periplasm) | Dimethyl sulfide [extracellular space] <=> Dimethyl sulfide [periplasm] | several | - | WP_043353205.1 | -
Dopamine transport via diffusion (extracellular to periplasm) | Dopamine [extracellular space] <=> Dopamine [periplasm] | several | - | WP_043353205.1 | -
Ethanesulfonate transport via diffusion (extracellular to periplasm) | Ethanesulfonate [extracellular space] <=> Ethanesulfonate [periplasm] | several | - | WP_043353027.1 or WP_043353205.1 or WP_052494874.1 | -
Ethanol transport via diffusion (extracellular to periplasm) | Ethanol [extracellular space] <=> Ethanol [periplasm] | several | - | WP_043353027.1 or WP_043353205.1 or WP_052494874.1 | -
Formaldehyde transport via diffusion (extracellular to periplasm) | Formaldehyde [extracellular space] <=> Formaldehyde [periplasm] | several | - | WP_043353205.1 | -
Iron (II) transport via diffusion (extracellular to periplasm) | Fe2+ [extracellular space] <=> Fe2+ [periplasm] | several | - | WP_043353027.1 or WP_043353205.1 or WP_052494874.1 | -
Iron (III) transport via diffusion (extracellular to periplasm) | Fe3+ [extracellular space] <=> Fe3+ [periplasm] | several | - | WP_043353027.1 or WP_043353205.1 or WP_052494874.1 | -
Formate transport via diffusion (extracellular to periplasm) | Formate [extracellular space] <=> Formate [periplasm] | several | - | WP_043353027.1 or WP_043353205.1 or WP_052494874.1 | -
D-fructuronate transport via diffusion (extracellular) | D-Fructuronate [extracellular space] <=> D-Fructuronate [periplasm] | several | - | WP_043353205.1 | -
Fumarate transport via diffusion (extracellular to periplasm) | Fumarate [extracellular space] <=> Fumarate [periplasm] | several | - | WP_043353205.1 | -
Glycero-3-phosphocholine transport via diffusion (extracellular to periplasm) | Sn-Glycero-3-phosphocholine [extracellular space] <=> Sn-Glycero-3-phosphocholine [periplasm] | several | - | WP_043353205.1 | -
Glycero-3-phosphoethanolamine transport via diffusion (extracellular to periplasm) | Sn-Glycero-3-phosphoethanolamine [extracellular space] <=> Sn-Glycero-3-phosphoethanolamine [periplasm] | several | - | WP_043353205.1 | -
Glycerophoglycerol transport via diffusion (extracellular to periplasm) | Glycerophosphoglycerol [extracellular space] <=> Glycerophosphoglycerol [periplasm] | several | - | WP_043353205.1 | -
Glycero-3-phospho-1-inositol transport via diffusion (extracellular to periplasm) | Sn-Glycero-3-phospho-1-inositol [extracellular space] <=> Sn-Glycero-3-phospho-1-inositol [periplasm] | several | - | WP_043353205.1 | -
Glycerophosphserine transport via diffusion (extracellular to periplasm) | Glycerophosphoserine [extracellular space] <=> Glycerophosphoserine [periplasm] | several | - | WP_043353205.1 | -
L-galactonate transport via diffusion (extracellular to periplasm) | L-Galactonate [extracellular space] <=> L-Galactonate [periplasm] | several | - | WP_043353205.1 | -
D-galactarte transport via diffusion (extracellular to periplasm) | D-Galactarate [extracellular space] <=> D-Galactarate [periplasm] | several | - | WP_043353205.1 | -
D-galactose transport via diffusion (extracellular to periplasm) | D-Galactose [extracellular space] <=> D-Galactose [periplasm] | several | - | WP_043353205.1 | -
D-galacturonate transport via diffusion (extracellular to periplasm) | D-Galacturonate [extracellular space] <=> D-Galacturonate [periplasm] | several | - | WP_043353027.1 or WP_043353205.1 or WP_052494874.1 | -
D-gluconate transport via diffusion (extracellular to periplasm) | D-Gluconate [extracellular space] <=> D-Gluconate [periplasm] | several | - | WP_043353205.1 | -
D-glucarate transport via diffusion (extracellular to periplasm) | D-Glucarate [extracellular space] <=> D-Glucarate [periplasm] | several | - | WP_043353205.1 | -
Glucose transport via diffusion (extracellular to periplasm) | D-Glucose [extracellular space] <=> D-Glucose [periplasm] | several | - | WP_043353205.1 or WP_082054966.1 | -
D-glucuronat transport via diffusion (extracellular to periplasm) | D-Glucuronate [extracellular space] <=> D-Glucuronate [periplasm] | several | - | WP_043353027.1 or WP_043353205.1 or WP_052494874.1 | -
L-glutamine transport via diffusion (extracellular to periplasm) | L-Glutamine [extracellular space] <=> L-Glutamine [periplasm] | several | - | WP_043353205.1 | -
L-glutamate transport via diffusion (extracellular to periplasm) | L-Glutamate [extracellular space] <=> L-Glutamate [periplasm] | several | - | WP_043353205.1 | -
Glyceraldehyde transport via diffusion (extracellular to periplasm) | D-Glyceraldehyde [extracellular space] <=> D-Glyceraldehyde [periplasm] | several | - | WP_043353205.1 | -
Glycine betaine transport via diffusion (extracellular to periplasm) | Glycine betaine [extracellular space] <=> Glycine betaine [periplasm] | several | - | WP_043353205.1 | -
Glycerol-2-phosphate transport via diffusion (extracellular to periplasm) | Glycerol 2-phosphate [extracellular space] <=> Glycerol 2-phosphate [periplasm] | several | - | WP_043353205.1 | -
Glycerol-3-phosphate transport via diffusion (extracellular to periplasm) | Glycerol 3-phosphate [extracellular space] <=> Glycerol 3-phosphate [periplasm] | several | - | WP_043353205.1 | -
D-glycerate transport via diffusion (extracellular to periplasm) | (R)-Glycerate [extracellular space] <=> (R)-Glycerate [periplasm] | several | - | WP_043353205.1 | -
Glycolate transport via diffusion (extracellular to periplasm) | Glycolate [extracellular space] <=> Glycolate [periplasm] | several | - | WP_043353205.1 | -
Glycerol transport via diffusion (extracellular to periplasm) | Glycerol [extracellular space] <=> Glycerol [periplasm] | several | - | WP_043353027.1 or WP_043353205.1 or WP_052494874.1 or WP_082054966.1 | -
Glycine transport via diffusion (extracellular to periplasm) | Glycine [extracellular space] <=> Glycine [periplasm] | several | - | WP_043353205.1 | -
Guanosine transport via diffusion (extracellular to periplasm) | Guanosine [extracellular space] <=> Guanosine [periplasm] | several | - | WP_043353205.1 | -
Glutathione transport via diffusion (extracellular to periplasm) | Reduced glutathione [extracellular space] <=> Reduced glutathione [periplasm] | several | - | WP_043353205.1 | -
Hydrogen peroxide transport via diffusion (external) | Hydrogen peroxide [extracellular space] <=> Hydrogen peroxide [periplasm] | several | - | WP_043353205.1 | -
H2O transport via diffusion (extracellular to periplasm) | H2O [extracellular space] <=> H2O [periplasm] | several | - | WP_043344473.1 or WP_043348800.1 or WP_043353027.1 or WP_043353205.1 or WP_043354157.1 or WP_052494874.1 (can also be spontaneous) | -
H2s transport via diffusion (extracellular to periplasm) | Hydrogen sulfide [extracellular space] <=> Hydrogen sulfide [periplasm] | several | - | WP_043353205.1 | -
Hydrogen transport via diffusion (extracellular to periplasm) | H2 [extracellular space] <=> H2 [periplasm] | several | - | WP_043353027.1 or WP_043353205.1 or WP_052494874.1 | -
3-hydroxycinnamic acid transport via diffusion (extracellular to periplasm) | 3-hydroxycinnamic acid [extracellular space] <=> 3-hydroxycinnamic acid [periplasm] | several | - | WP_043353205.1 | -
L-histidine transport via diffusion (extracellular to periplasm) | L-Histidine [extracellular space] <=> L-Histidine [periplasm] | several | - | WP_043353205.1 | -
L-homoserine transport via diffusion (extracellular to periplasm) | L-Homoserine [extracellular space] <=> L-Homoserine [periplasm] | several | - | WP_043353205.1 | -
3-(3-hydroxyphenyl)propionate transport via diffusion (extracellular to periplasm) | 3-(3-hydroxy-phenyl)propionate [extracellular space] <=> 3-(3-hydroxy-phenyl)propionate [periplasm] | several | - | WP_043353205.1 | -
Proton transport via diffusion (extracellular to periplasm) | H+ [extracellular space] <=> H+ [periplasm] | several | - | WP_043353027.1 or WP_043353205.1 or WP_052494874.1 | -
Hexanoate transport via diffusion (extracellular to periplasm) | Hexanoate (n-C6:0) [extracellular space] <=> Hexanoate (n-C6:0) [periplasm] | several | - | WP_043353205.1 | -
Hypoxanthine transport via diffusion (extracellular to periplasm) | Hypoxanthine [extracellular space] <=> Hypoxanthine [periplasm] | several | - | WP_043353027.1 or WP_043353205.1 or WP_052494874.1 | -
Citrate transport via diffusion extracellular to periplasm | Isocitrate [extracellular space] <=> Isocitrate [periplasm] | several | - | - | -
L-idonate transport via diffusion (extracellular to periplasm) | L-Idonate [extracellular space] <=> L-Idonate [periplasm] | several | - | WP_043353205.1 | -
L-isoleucine transport via diffusion (extracellular to periplasm) | L-Isoleucine [extracellular space] <=> L-Isoleucine [periplasm] | several | - | WP_043353027.1 or WP_043353205.1 or WP_052494874.1 | -
Indole transport via diffusion (extracellular to periplasm) | Indole [extracellular space] <=> Indole [periplasm] | several | - | WP_043353205.1 | -
Inositol transport via diffusion (extracellular to periplasm) | Myo-Inositol [extracellular space] <=> Myo-Inositol [periplasm] | several | - | WP_043353205.1 | -
Isethionate transport via diffusion (extracellular to periplasm) | Isethionic acid [extracellular space] <=> Isethionic acid [periplasm] | several | - | WP_043353027.1 or WP_043353205.1 or WP_052494874.1 | -
Potassium transport via diffusion (extracellular to periplasm) | Potassium [extracellular space] <=> Potassium [periplasm] | several | - | WP_043353027.1 or WP_043353205.1 or WP_052494874.1 | -
Lactose transport via diffusion (extracellular to periplasm) | Lactose [extracellular space] <=> Lactose [periplasm] | several | - | WP_043353205.1 | -
L-leucine transport via diffusion (extracellular to periplasm) | L-Leucine [extracellular space] <=> L-Leucine [periplasm] | several | - | WP_043353027.1 or WP_043353205.1 or WP_052494874.1 | -
L-lactate transport via diffusion (extracellular to periplasm) | L-Lactate [extracellular space] <=> L-Lactate [periplasm] | several | - | WP_043353205.1 | -
L-lysine transport via diffusion (extracellular to periplasm) | L-Lysine [extracellular space] <=> L-Lysine [periplasm] | several | - | WP_043353027.1 or WP_043353205.1 or WP_052494874.1 | -
D-Malate transport via diffusion (extracellular to periplasm) | D-Malate [extracellular space] <=> D-Malate [periplasm] | several | - | WP_043353205.1 | -
Malate transport via diffusion (extracellular to periplasm) | L-Malate [extracellular space] <=> L-Malate [periplasm] | several | - | WP_043353205.1 | -
Melibiose transport via diffusion (extracellular to periplasm) | Melibiose [extracellular space] <=> Melibiose [periplasm] | several | - | WP_043353205.1 | -
Methanol transport via diffusion (extracellular to periplasm) | Methanol [extracellular space] <=> Methanol [periplasm] | several | - | WP_043353027.1 or WP_052494874.1 | -
L-methionine transport via diffusion (extracellular to periplasm) | L-Methionine [extracellular space] <=> L-Methionine [periplasm] | several | - | WP_043353205.1 | -
Magnesium (Mg+2) transport via diffusion (extracellular to periplasm) | Magnesium [extracellular space] <=> Magnesium [periplasm] | several | - | WP_043353027.1 or WP_043353205.1 or WP_052494874.1 | -
S-methyl-L-methionine transport via diffusion (extracellular to periplasm) | S-Methyl-L-methionine [extracellular space] <=> S-Methyl-L-methionine [periplasm] | several | - | WP_043353205.1 | -
Manganese (Mn+2) transport via diffusion (extracellular to periplasm) | Mn2+ [extracellular space] <=> Mn2+ [periplasm] | several | - | WP_043353027.1 or WP_043353205.1 or WP_052494874.1 | -
Molybdate transport via diffusion (extracellular to periplasm) | Molybdate [extracellular space] <=> Molybdate [periplasm] | several | - | WP_043353027.1 or WP_043353205.1 or WP_052494874.1 | -
Methanesulfonate transport via diffusion (extracellular to periplasm) | Methanesulfonate [extracellular space] <=> Methanesulfonate [periplasm] | several | - | WP_043353027.1 or WP_043353205.1 or WP_052494874.1 | -
Nitrious oxide transport via diffusion (extracellular to periplasm) | Nitrous oxide [extracellular space] <=> Nitrous oxide [periplasm] | several | - | WP_043353205.1 | -
Nicotinic acid transport via diffusion (extracellular to periplasm) | Nicotinate [extracellular space] <=> Nicotinate [periplasm] | several | - | WP_043353205.1 | -
Sodium transport via diffusion (extracellular to periplasm) | Sodium [extracellular space] <=> Sodium [periplasm] | several | - | WP_043353027.1 or WP_043353205.1 or WP_052494874.1 | -
Ammonia transport via diffusion (extracellular to periplasm) | Ammonium [extracellular space] <=> Ammonium [periplasm] | several | - | WP_043353027.1 or WP_043353205.1 or WP_052494874.1 (can also be spontaneous) | -
Nickel transport via diffusion (extracellular to periplasm) | Nickel [extracellular space] <=> Nickel [periplasm] | several | - | WP_043353027.1 or WP_043353205.1 or WP_052494874.1 | -
NMN transport via diffusion (extracellular to periplasm) | NMN [extracellular space] <=> NMN [periplasm] | several | - | WP_043353205.1 | -
Nitrite transport via diffusion (extracellular to periplasm) | Nitrite [extracellular space] <=> Nitrite [periplasm] | several | - | WP_043353027.1 or WP_043353205.1 or WP_052494874.1 | -
Nitrate transport via diffusion (extracellular to periplasm) | Nitrate [extracellular space] <=> Nitrate [periplasm] | several | - | WP_043353027.1 or WP_043353205.1 or WP_052494874.1 | -
Nitric oxide transport via diffusion (extracellular to periplasm) | Nitric oxide [extracellular space] <=> Nitric oxide [periplasm] | several | - | WP_043353205.1 | -
Oxygen transport via diffusion (extracellular to periplasm) | O2 [extracellular space] <=> O2 [periplasm] | several | - | WP_043353205.1 | -
Oxaloacetate transport via diffusion extracellular to periplasm | Oxaloacetate [extracellular space] <=> Oxaloacetate [periplasm] | several | 5.3.2.2 | - | -
Octanoate transport via diffusion (extracellular to periplasm) | Octanoate (n-C8:0) [extracellular space] <=> Octanoate (n-C8:0) [periplasm] | several | - | WP_043353205.1 | -
Ornithine transport via diffusion (extracellular to periplasm) | Ornithine [extracellular space] <=> Ornithine [periplasm] | several | - | WP_043353205.1 | -
Orotate transport via diffusion (extracellular to periplasm) | Orotate [extracellular space] <=> Orotate [periplasm] | several | - | WP_043353205.1 | -
Phenethylacetaldehyde transport via diffusion (extracellular to periplasm) | Phenylacetaldehyde [extracellular space] <=> Phenylacetaldehyde [periplasm] | several | - | WP_043353205.1 | -
L-phenylalanine transport via diffusion (extracellular to periplasm) | L-Phenylalanine [extracellular space] <=> L-Phenylalanine [periplasm] | several | - | WP_043353205.1 | -
Phosphate transport via diffusion (extracellular to periplasm) | Phosphate [extracellular space] <=> Phosphate [periplasm] | several | - | WP_043353027.1 or WP_043353205.1 or WP_052494874.1 | -
Propionate transport via diffusion | Propionate (n-C3:0) [extracellular space] <=> Propionate (n-C3:0) [periplasm] | several | - | WP_043353027.1 or WP_043353205.1 or WP_052494874.1 | -
3-phenylpropionate transport via diffusion (extracellular to periplasm) | Phenylpropanoate [extracellular space] <=> Phenylpropanoate [periplasm] | several | - | WP_043353205.1 | -
L-Prolinylglycine transport via diffusion (extracellular to periplasm) | L-Prolinylglycine [extracellular space] <=> L-Prolinylglycine [periplasm] | several | - | WP_043353205.1 | -
L-proline transport via diffusion (extracellular to periplasm) | L-Proline [extracellular space] <=> L-Proline [periplasm] | several | - | WP_043353205.1 | -
Putrescine transport via diffusion (extracellular to periplasm) | Putrescine [extracellular space] <=> Putrescine [periplasm] | several | - | WP_043353205.1 | -
Pyruvate transport via diffusion (extracellular to periplasm) | Pyruvate [extracellular space] <=> Pyruvate [periplasm] | several | - | WP_043353027.1 or WP_043353205.1 or WP_052494874.1 | -
D-sorbitol transport via diffusion (extracellular to periplasm) | D-Sorbitol [extracellular space] <=> D-Sorbitol [periplasm] | several | - | WP_043353205.1 | -
L-serine transport via diffusion (extracellular to periplasm) | L-Serine [extracellular space] <=> L-Serine [periplasm] | several | - | WP_043353205.1 | -
Shikimate transport via diffusion (extracellular to periplasm) | Shikimate [extracellular space] <=> Shikimate [periplasm] | several | - | WP_043353205.1 | -
Sulfite transport via diffusion (extracellular to periplasm) | Sulfite [extracellular space] <=> Sulfite [periplasm] | several | - | WP_043353027.1 or WP_043353205.1 or WP_052494874.1 | -
Sulfate transport via diffusion (extracellular to periplasm) | Sulfate [extracellular space] <=> Sulfate [periplasm] | several | - | WP_043353027.1 or WP_043353205.1 or WP_052494874.1 | -
Spermidine transport via diffusion (extracellular to periplasm) | Spermidine [extracellular space] <=> Spermidine [periplasm] | several | - | WP_043353205.1 | -
Succinate transport via diffusion (extracellular to periplasm) | Succinate [extracellular space] <=> Succinate [periplasm] | several | - | WP_043353205.1 | -
Sulfoaceate transport via diffusion (extracellular to periplasm) | Sulfoacetate [extracellular space] <=> Sulfoacetate [periplasm] | several | - | WP_043353027.1 or WP_043353205.1 or WP_052494874.1 | -
Tartrate transport via diffusion (extracellular to periplasm) | L-tartrate [extracellular space] <=> L-tartrate [periplasm] | several | - | WP_043353205.1 | -
Taurine transport via diffusion (extracellular to periplasm) | Taurine [extracellular space] <=> Taurine [periplasm] | several | - | WP_043353027.1 or WP_043353205.1 or WP_052494874.1 | -
Thymidine transport via diffusion (extracellular to periplasm) | Thymidine [extracellular space] <=> Thymidine [periplasm] | several | - | WP_043353205.1 | -
L-threonine transport via diffusion (extracellular to periplasm) | L-Threonine [extracellular space] <=> L-Threonine [periplasm] | several | - | WP_043353205.1 | -
Trimethylamine N-oxide transport via diffusion (extracellular to periplasm) | Trimethylamine N-oxide [extracellular space] <=> Trimethylamine N-oxide [periplasm] | several | - | WP_043353205.1 | -
Trimethylamine transport via diffusion (extracellular to periplasm) | Trimethylamine [extracellular space] <=> Trimethylamine [periplasm] | several | - | WP_043353205.1 | -
Trehalose transport via diffusion (extracellular to periplasm) | Trehalose [extracellular space] <=> Trehalose [periplasm] | several | - | WP_043353205.1 | -
L-tryptophan transport via diffusion (extracellular to periplasm) | L-Tryptophan [extracellular space] <=> L-Tryptophan [periplasm] | several | - | WP_043353205.1 | -
Thiosulfate transport via diffusion (extracellular to periplasm) | Thiosulfate [extracellular space] <=> Thiosulfate [periplasm] | several | - | WP_043353027.1 or WP_043353205.1 or WP_052494874.1 | -
L-tyrosine transport via diffusion (extracellular to periplasm) | L-Tyrosine [extracellular space] <=> L-Tyrosine [periplasm] | several | - | WP_043353205.1 | -
Uracil transport via diffusion (extracellular to periplasm) | Uracil [extracellular space] <=> Uracil [periplasm] | several | - | WP_043353205.1 | -
L-valine transport via diffusion (extracellular to periplasm) | L-Valine [extracellular space] <=> L-Valine [periplasm] | several | - | WP_043353027.1 or WP_043353205.1 or WP_052494874.1 | -
Xanthine transport via diffusion (extracellular to periplasm) | Xanthine [extracellular space] <=> Xanthine [periplasm] | several | - | WP_043353205.1 | -
Xanthosine transport via diffusion (extracellular to periplasm) | Xanthosine [extracellular space] <=> Xanthosine [periplasm] | several | - | WP_043353205.1 | -
L-xylulose transport via diffusion (extracellular to periplasm) | L-Xylulose [extracellular space] <=> L-Xylulose [periplasm] | several | - | WP_043353205.1 | -
Zinc (Zn+2) transport via diffusion (extracellular to periplasm) | Zinc [extracellular space] <=> Zinc [periplasm] | several | - | WP_043353027.1 or WP_043353205.1 or WP_052494874.1 | -

Genes: WP_043353205.1, WP_043353027.1, WP_052494874.1, WP_082054966.1, WP_043344473.1, WP_043348800.1, WP_043354157.1